# Predicted complex ZNF561-ZNF562-ZNF836
Organism: Homo sapiens
Complex Portal accession: CPX-20477

Components:
- ZNF562 (Zinc finger protein 562, UniProt Q6V9R5)
- ZNF836 (Zinc finger protein 836, UniProt Q6ZNA1)
- ZNF561 (Zinc finger protein 561, UniProt Q8N587)

hu.MAP: huMAP3_05418.1
Evidence: machine learning method evidence used in automatic assertion (ECO:0008004)